LPS core biosynthesis in Bartonella quintana str. Toulouse

Class: Bacterial outer membrane biogenesis. Proteins placed by automatic annotation (unreviewed entries).

Member: lipid IVA 3-deoxy-D-manno-octulosonic acid transferase (EC 2.4.99.12). Genes: kdtA (BQ02540, A0A0H3LTG9)
  lipid IVA (E. coli) + CMP-3-deoxy-beta-D-manno-octulosonate = alpha-Kdo-(2->6)-lipid IVA (E. coli) + CMP + H(+) [RHEA:28066]
